# Cytoskeleton organisation > actin and tubulin folding > CCT chaperonin folding complex > subunit beta (CCT2)

Organism: Brachypodium distachyon
Source: MapMan bin assignment (PLAZA 5.0)

Genes assigned to this bin (1):
- LOC100821102 (T-complex protein 1 subunit beta)

Identifier: 20.3.1.2
Parent bin: Cytoskeleton organisation > actin and tubulin folding > CCT chaperonin folding complex
